NADH dehydrogenase in gamma proteobacterium HdN1

Genome GCA_000198515.1 (Gammaproteobacteria); 14 of 15 orthologous groups present.

- NuoB, NADH:ubiquinone oxidoreductase 20 kD subunit (chain B) or related Fe-S oxidoreductase (COG0377; EC 7.1.1.2): HDN1F_18660 (CBL45449.1, 224 aa), HDN1F_26130 (CBL46196.1, 222 aa)
- NuoD, NADH:ubiquinone oxidoreductase 49 kD subunit (chain D) (COG0649; EC 7.1.1.2): HDN1F_18670 (CBL45450.1, 600 aa), HDN1F_26140 (CBL46197.1, 616 aa)
- NuoK, NADH:ubiquinone oxidoreductase subunit 11 or 4L (chain K) (COG0713; EC 7.1.1.2): HDN1F_18740 (CBL45457.1, 102 aa), HDN1F_26210 (CBL46204.1, 104 aa)
- NuoA, NADH:ubiquinone oxidoreductase subunit 3 (chain A) (COG0838; EC 7.1.1.2): HDN1F_18650 (CBL45448.1, 137 aa), HDN1F_26120 (CBL46195.1, 139 aa)
- NuoJ, NADH:ubiquinone oxidoreductase subunit 6 (chain J) (COG0839; EC 7.1.1.2): HDN1F_18730 (CBL45456.1, 153 aa), HDN1F_26200 (CBL46203.1, 175 aa)
- NuoC, NADH:ubiquinone oxidoreductase 27 kD subunit (chain C) (COG0852; EC 7.1.1.2): HDN1F_18670 (CBL45450.1, 600 aa), HDN1F_26140 (CBL46197.1, 616 aa)
- NuoH, NADH:ubiquinone oxidoreductase subunit 1 (chain H) (COG1005; EC 7.1.1.2): HDN1F_18710 (CBL45454.1, 328 aa), HDN1F_26180 (CBL46201.1, 318 aa)
- NuoN, NADH:ubiquinone oxidoreductase subunit 2 (chain N) (COG1007; EC 7.1.1.2): HDN1F_18770 (CBL45460.1, 466 aa), HDN1F_26240 (CBL46207.1, 537 aa)
- NuoM, NADH:ubiquinone oxidoreductase subunit 4 (chain M) (COG1008; EC 7.1.1.2): HDN1F_18760 (CBL45459.1, 510 aa), HDN1F_26230 (CBL46206.1, 523 aa)
- NuoL, Membrane H+-translocase/NADH:ubiquinone oxidoreductase subunit 5 (chain L)/Multisubunit Na+/H+ antiporter, MnhA subunit (COG1009; EC 7.1.1.2): HDN1F_18750 (CBL45458.1, 614 aa), HDN1F_26220 (CBL46205.1, 609 aa), HDN1F_26980 (CBL46281.1, 988 aa)
- NuoG, NADH dehydrogenase/NADH:ubiquinone oxidoreductase 75 kD subunit (chain G) (COG1034; EC 7.1.1.2): HDN1F_18700 (CBL45453.1, 908 aa), HDN1F_26170 (CBL46200.1, 937 aa)
- NuoI, Formate hydrogenlyase subunit 6/NADH:ubiquinone oxidoreductase 23 kD subunit (chain I) (COG1143; EC 7.1.1.2): HDN1F_09540 (CBL44537.1, 592 aa), HDN1F_18720 (CBL45455.1, 185 aa), HDN1F_26190 (CBL46202.1, 175 aa)
- NuoF, NADH:ubiquinone oxidoreductase, NADH-binding 51 kD subunit (chain F) (COG1894; EC 7.1.1.2): HDN1F_18690 (CBL45452.1, 455 aa), HDN1F_26160 (CBL46199.1, 423 aa)
- NuoE, NADH:ubiquinone oxidoreductase 24 kD subunit (chain E) (COG1905; EC 7.1.1.2): HDN1F_18680 (CBL45451.1, 167 aa), HDN1F_26150 (CBL46198.1, 180 aa)
Not found in this genome: NDUFA12 (COG3761)
